# Glycerophospholipid metabolism - Crateriforma spongiae
KEGG pathway cspn00564
Organism: Crateriforma spongiae (Prokaryotes > Bacteria > Planctomycetota > Crateriforma)
Genes are placed on KEGG's reference pathway by orthology. The organism may not use every step.
Only part of this genome's gene assignments is listed here.
Class: Metabolism > Lipid metabolism

Reactions:
  CDP-diacylglycerol => Phosphatidylglycerophosphate. CDP-diacylglycerol + sn-Glycerol 3-phosphate <=> CMP + Phosphatidylglycerophosphate (R01801, EC 2.7.8.5). Catalysed by CDP-diacylglycerol---glycerol-3-phosphate 3-phosphatidyltransferase: pgsA (ACLV6H_20385).
